Pathway: Purine metabolism - Roseburia faecis
KEGG pathway rfc00230
Organism: Roseburia faecis (Prokaryotes > Bacteria > Clostridia > Roseburia)
Genes are placed on KEGG's reference pathway by orthology. The organism may not use every step.
Class: Metabolism > Nucleotide metabolism

De novo purine biosynthesis, PRPP + glutamine => IMP (module M00048, partly present)
1) 5-Phospho-alpha-D-ribose 1-diphosphate + L-Glutamine => 5-Phosphoribosylamine. 5-Phosphoribosylamine + Diphosphate + L-Glutamate <=> L-Glutamine + 5-Phospho-alpha-D-ribose 1-diphosphate + H2O (R01072, EC 2.4.2.14). Catalysed by amidophosphoribosyltransferase: purF (ACIRUI_00610).
2) 5-Phosphoribosylamine => 5'-Phosphoribosylglycinamide. ATP + 5-Phosphoribosylamine + Glycine <=> ADP + Orthophosphate + 5'-Phosphoribosylglycinamide (R04144, EC 6.3.4.13). Catalysed by phosphoribosylamine---glycine ligase: purD (ACIRUI_16480).
3) 5'-Phosphoribosylglycinamide => 5'-Phosphoribosyl-N-formylglycinamide. 10-Formyltetrahydrofolate + 5'-Phosphoribosylglycinamide <=> Tetrahydrofolate + 5'-Phosphoribosyl-N-formylglycinamide (R04325, EC 2.1.2.2). Catalysed by phosphoribosylglycinamide formyltransferase 1: purN (ACIRUI_16475).
4) 5'-Phosphoribosyl-N-formylglycinamide => 2-(Formamido)-N1-(5'-phosphoribosyl)acetamidine. ATP + 5'-Phosphoribosyl-N-formylglycinamide + L-Glutamine + H2O <=> ADP + Orthophosphate + 2-(Formamido)-N1-(5'-phosphoribosyl)acetamidine + L-Glutamate (R04463, EC 6.3.5.3). Catalysed by phosphoribosylformylglycinamidine synthase: ACIRUI_06080.
5) 2-(Formamido)-N1-(5'-phosphoribosyl)acetamidine => Aminoimidazole ribotide. ATP + 2-(Formamido)-N1-(5'-phosphoribosyl)acetamidine <=> ADP + Orthophosphate + Aminoimidazole ribotide (R04208, EC 6.3.3.1). Catalysed by phosphoribosylformylglycinamidine cyclo-ligase: purM (ACIRUI_16470).
6) Aminoimidazole ribotide => 5-Carboxyamino-1-(5-phospho-D-ribosyl)imidazole. Reaction R07404. No gene is listed for this step.
7) 5-Carboxyamino-1-(5-phospho-D-ribosyl)imidazole <=> 1-(5-Phospho-D-ribosyl)-5-amino-4-imidazolecarboxylate (R07405, EC 5.4.99.18). Catalysed by 5-(carboxyamino)imidazole ribonucleotide mutase: purE (ACIRUI_16465).
8) 1-(5-Phospho-D-ribosyl)-5-amino-4-imidazolecarboxylate <=> 1-(5'-Phosphoribosyl)-5-amino-4-(N-succinocarboxamide)-imidazole. ATP + 1-(5-Phospho-D-ribosyl)-5-amino-4-imidazolecarboxylate + L-Aspartate <=> ADP + Orthophosphate + 1-(5'-Phosphoribosyl)-5-amino-4-(N-succinocarboxamide)-imidazole (R04591, EC 6.3.2.6). Catalysed by phosphoribosylaminoimidazole-succinocarboxamide synthase: ACIRUI_00605.
9) 1-(5'-Phosphoribosyl)-5-amino-4-(N-succinocarboxamide)-imidazole <=> 1-(5'-Phosphoribosyl)-5-amino-4-imidazolecarboxamide. 1-(5'-Phosphoribosyl)-5-amino-4-(N-succinocarboxamide)-imidazole <=> Fumarate + 1-(5'-Phosphoribosyl)-5-amino-4-imidazolecarboxamide (R04559, EC 4.3.2.2). Catalysed by adenylosuccinate lyase: purB (ACIRUI_00615).
10) 1-(5'-Phosphoribosyl)-5-amino-4-imidazolecarboxamide => 1-(5'-Phosphoribosyl)-5-formamido-4-imidazolecarboxamide. 10-Formyltetrahydrofolate + 1-(5'-Phosphoribosyl)-5-amino-4-imidazolecarboxamide <=> Tetrahydrofolate + 1-(5'-Phosphoribosyl)-5-formamido-4-imidazolecarboxamide (R04560, EC 2.1.2.3). Catalysed by phosphoribosylaminoimidazolecarboxamide formyltransferase / IMP cyclohydrolase: ACIRUI_00680.
11) 1-(5'-Phosphoribosyl)-5-formamido-4-imidazolecarboxamide <=> IMP. IMP + H2O <=> 1-(5'-Phosphoribosyl)-5-formamido-4-imidazolecarboxamide (R01127, EC 3.5.4.10). Catalysed by phosphoribosylaminoimidazolecarboxamide formyltransferase / IMP cyclohydrolase: ACIRUI_00680; IMP cyclohydrolase: ACIRUI_00675.

Guanine ribonucleotide biosynthesis, IMP => GDP,GTP (module M00050, partly present)
1) IMP => Xanthosine 5'-phosphate. IMP + NAD+ + H2O <=> Xanthosine 5'-phosphate + NADH + H+ (R01130, EC 1.1.1.205). Catalysed by IMP dehydrogenase: guaB (ACIRUI_06560).
2) Xanthosine 5'-phosphate => GMP. ATP + Xanthosine 5'-phosphate + Ammonia <=> AMP + Diphosphate + GMP (R01230, EC 6.3.5.2). Catalysed by GMP synthase (glutamine-hydrolysing): guaA (ACIRUI_09150). Alternatively: ATP + Xanthosine 5'-phosphate + L-Glutamine + H2O <=> AMP + Diphosphate + GMP + L-Glutamate (R01231, EC 6.3.5.2). Catalysed by GMP synthase (glutamine-hydrolysing): guaA.
3) GMP <=> GDP. ATP + GMP <=> ADP + GDP (R00332, EC 2.7.4.8). Catalysed by guanylate kinase: gmk (ACIRUI_03070).
4) GDP <=> GTP. Reaction R00330. No gene is listed for this step.

Adenine ribonucleotide biosynthesis, IMP => ADP,ATP (module M00049, partly present)
1) IMP => N6-(1,2-Dicarboxyethyl)-AMP. GTP + IMP + L-Aspartate <=> GDP + Orthophosphate + N6-(1,2-Dicarboxyethyl)-AMP (R01135, EC 6.3.4.4). Catalysed by adenylosuccinate synthase: ACIRUI_01645.
2) N6-(1,2-Dicarboxyethyl)-AMP => AMP. N6-(1,2-Dicarboxyethyl)-AMP <=> Fumarate + AMP (R01083, EC 4.3.2.2). Catalysed by adenylosuccinate lyase: purB.
3) AMP <=> ADP. ATP + AMP <=> 2 ADP (R00127, EC 2.7.4.3). Catalysed by adenylate kinase: ACIRUI_14760.
4) ADP <=> ATP. Reaction R00331. No gene is listed for this step.

Further reactions
  Adenosine => Inosine. Adenosine + H2O <=> Inosine + Ammonia (R01560, EC 3.5.4.4). Catalysed by adenosine deaminase: add (ACIRUI_04970); purine-nucleoside/S-methyl-5'-thioadenosine phosphorylase / adenosine deaminase: pgeF (ACIRUI_01540).
  Inosine <=> Hypoxanthine. Inosine + Orthophosphate <=> Hypoxanthine + alpha-D-Ribose 1-phosphate (R01863, EC 2.4.2.1). Catalysed by purine-nucleoside phosphorylase: ACIRUI_04550; purine-nucleoside/S-methyl-5'-thioadenosine phosphorylase / adenosine deaminase: pgeF.
  Guanosine <=> Guanine. Guanosine + Orthophosphate <=> Guanine + alpha-D-Ribose 1-phosphate (R02147, EC 2.4.2.1). Catalysed by purine-nucleoside phosphorylase: ACIRUI_04550; purine-nucleoside/S-methyl-5'-thioadenosine phosphorylase / adenosine deaminase: pgeF.
  D-Ribose 5-phosphate => 5-Phospho-alpha-D-ribose 1-diphosphate. ATP + D-Ribose 5-phosphate <=> AMP + 5-Phospho-alpha-D-ribose 1-diphosphate (R01049, EC 2.7.6.1). Catalysed by ribose-phosphate pyrophosphokinase: ACIRUI_14820.
  1-(5'-Phosphoribosyl)-5-amino-4-imidazolecarboxamide <=> 5-Amino-4-imidazolecarboxyamide. 1-(5'-Phosphoribosyl)-5-amino-4-imidazolecarboxamide + Diphosphate <=> 5-Amino-4-imidazolecarboxyamide + 5-Phospho-alpha-D-ribose 1-diphosphate (R04378, EC 2.4.2.7). Catalysed by adenine phosphoribosyltransferase: ACIRUI_16265.
  Hypoxanthine => IMP. IMP + Diphosphate <=> Hypoxanthine + 5-Phospho-alpha-D-ribose 1-diphosphate (R01132, EC 2.4.2.8). Catalysed by hypoxanthine phosphoribosyltransferase: hpt (ACIRUI_14070).
  Adenine <=> Deoxyadenosine. Deoxyadenosine + Orthophosphate <=> Adenine + 2-Deoxy-D-ribose 1-phosphate (R02557, EC 2.4.2.1). Catalysed by purine-nucleoside phosphorylase: ACIRUI_04550.
  dAMP <=> dADP. ATP + dAMP <=> ADP + dADP (R01547, EC 2.7.4.3). Catalysed by adenylate kinase: ACIRUI_14760.
  Deoxyadenosine => Deoxyinosine. Deoxyadenosine + H2O <=> Deoxyinosine + Ammonia (R02556, EC 3.5.4.4). Catalysed by adenosine deaminase: add.
  Deoxyinosine <=> Hypoxanthine. Deoxyinosine + Orthophosphate <=> Hypoxanthine + 2-Deoxy-D-ribose 1-phosphate (R02748, EC 2.4.2.1). Catalysed by purine-nucleoside phosphorylase: ACIRUI_04550.
  AMP <=> Adenine. AMP + Diphosphate <=> Adenine + 5-Phospho-alpha-D-ribose 1-diphosphate (R00190, EC 2.4.2.7). Catalysed by adenine phosphoribosyltransferase: ACIRUI_16265.
  Adenosine <=> Adenine. Adenosine + Orthophosphate <=> Adenine + alpha-D-Ribose 1-phosphate (R01561, EC 2.4.2.1). Catalysed by purine-nucleoside phosphorylase: ACIRUI_04550; purine-nucleoside/S-methyl-5'-thioadenosine phosphorylase / adenosine deaminase: pgeF.
  Xanthine => Xanthosine 5'-phosphate. Xanthosine 5'-phosphate + Diphosphate <=> Xanthine + 5-Phospho-alpha-D-ribose 1-diphosphate (R02142, EC 2.4.2.22, 2.4.2.8). Catalysed by hypoxanthine phosphoribosyltransferase: hpt; xanthine phosphoribosyltransferase: ACIRUI_03435.
  Xanthosine <=> Xanthine. Xanthosine + Orthophosphate <=> Xanthine + alpha-D-Ribose 1-phosphate (R02297, EC 2.4.2.1). Catalysed by purine-nucleoside phosphorylase: ACIRUI_04550.
  Carbamoyl phosphate => HCO3- + Ammonia. ATP + Ammonia + HCO3- <=> ADP + Carbamoyl phosphate + H2O (R00150, EC 2.7.2.2). Catalysed by carbamate kinase: arcC (ACIRUI_06930).
  ATP => dATP. ATP + Formate <=> dATP + CO2 + H2O (R11634, EC 1.1.98.6). Catalysed by ribonucleoside-triphosphate reductase (formate): nrdD (ACIRUI_00745).
  Guanine => GMP. GMP + Diphosphate <=> Guanine + 5-Phospho-alpha-D-ribose 1-diphosphate (R01229, EC 2.4.2.22, 2.4.2.8). Catalysed by hypoxanthine phosphoribosyltransferase: hpt; xanthine phosphoribosyltransferase: ACIRUI_03435.
  dGTP => dGMP. dGTP + H2O <=> dGMP + Diphosphate (R01855, EC 3.6.1.-). Catalysed by XTP/dITP diphosphohydrolase: ACIRUI_15500.
  dGMP <=> dGDP. ATP + dGMP <=> ADP + dGDP (R02090, EC 2.7.4.8). Catalysed by guanylate kinase: gmk.
  N6-Succino-2-amino-2'-deoxyadenylate => dZMP. N6-Succino-2-amino-2'-deoxyadenylate <=> dZMP + Fumarate (R12851, EC 4.3.2.2). Catalysed by adenylosuccinate lyase: purB.
  dZMP => dZDP. dZMP + ATP <=> dZDP + ADP (R12852, EC 2.7.4.8). Catalysed by guanylate kinase: gmk.
  Deoxyguanosine <=> Guanine. Deoxyguanosine + Orthophosphate <=> Guanine + 2-Deoxy-D-ribose 1-phosphate (R01969, EC 2.4.2.1). Catalysed by purine-nucleoside phosphorylase: ACIRUI_04550.
  dGTP => Deoxyguanosine. dGTP + H2O <=> Deoxyguanosine + Triphosphate (R01856, EC 3.1.5.1). Catalysed by dGTPase: ACIRUI_00200.
  GTP => Guanosine 3'-diphosphate 5'-triphosphate. ATP + GTP <=> AMP + Guanosine 3'-diphosphate 5'-triphosphate (R00429, EC 2.7.6.5). Catalysed by GTP diphosphokinase / guanosine-3',5'-bis(diphosphate) 3'-diphosphatase: ACIRUI_07570; GTP pyrophosphokinase: ACIRUI_08405, ACIRUI_13280, ACIRUI_16225.
  Guanosine 3'-diphosphate 5'-triphosphate <=> Guanosine 3',5'-bis(diphosphate). Guanosine 3'-diphosphate 5'-triphosphate + H2O <=> Guanosine 3',5'-bis(diphosphate) + Orthophosphate (R03409, EC 3.6.1.11, 3.6.1.40). Catalysed by exopolyphosphatase / guanosine-5'-triphosphate,3'-diphosphate pyrophosphatase: ACIRUI_02695.
  Guanosine 3',5'-bis(diphosphate) <=> GDP. Guanosine 3',5'-bis(diphosphate) + H2O <=> GDP + Diphosphate (R00336, EC 3.1.7.2). Catalysed by GTP diphosphokinase / guanosine-3',5'-bis(diphosphate) 3'-diphosphatase: ACIRUI_07570.
  GTP => dGTP. GTP + Formate <=> dGTP + CO2 + H2O (R11633, EC 1.1.98.6). Catalysed by ribonucleoside-triphosphate reductase (formate): nrdD.
  ITP => IMP. ITP + H2O <=> IMP + Diphosphate (R00720, EC 3.6.1.66). Catalysed by XTP/dITP diphosphohydrolase: ACIRUI_15500.
  ADP-ribose => D-Ribose 5-phosphate. ADP-ribose + H2O <=> AMP + D-Ribose 5-phosphate (R01054, EC 3.6.1.13, 3.6.1.-). Catalysed by ADP-ribose diphosphatase: ACIRUI_04420.
  alpha-D-Ribose 1-phosphate <=> D-Ribose 5-phosphate (R01057, EC 5.4.2.2, 5.4.2.7). Catalysed by phosphoglucomutase: ACIRUI_06960, ACIRUI_15085; phosphopentomutase: ACIRUI_04975.
  XTP => Xanthosine 5'-phosphate. XTP + H2O <=> Xanthosine 5'-phosphate + Diphosphate (R02720, EC 3.6.1.66). Catalysed by XTP/dITP diphosphohydrolase: ACIRUI_15500.
  dITP => 2'-Deoxyinosine 5'-phosphate. dITP + H2O <=> 2'-Deoxyinosine 5'-phosphate + Diphosphate (R03531, EC 3.6.1.66). Catalysed by XTP/dITP diphosphohydrolase: ACIRUI_15500.
  Sulfate => Adenylyl sulfate. ATP + Sulfate <=> Diphosphate + Adenylyl sulfate (R00529, EC 2.7.7.4). Catalysed by bifunctional enzyme CysN/CysC: ACIRUI_08465; sulfate adenylyltransferase subunit 2: cysD (ACIRUI_08470).
  Adenylyl sulfate => 3'-Phosphoadenylyl sulfate. ATP + Adenylyl sulfate <=> ADP + 3'-Phosphoadenylyl sulfate (R00509, EC 2.7.1.25). Catalysed by adenylylsulfate kinase: cysC (ACIRUI_11615); bifunctional enzyme CysN/CysC: ACIRUI_08465.

Other genes on the map
  ACIRUI_15690

Modules complete in this genome
  PRPP biosynthesis, ribose-5P => PRPP (M00005)
